A KEGG organism pathway
Organism: Martelella lutilitoris (Prokaryotes > Bacteria > Alphaproteobacteria > Martelella)
Derived from the reference map by orthology, which does not show that the pathway is active here.

Interactions and regulation (reference wiring, genes placed by orthology):
  Key: -> activation, -| inhibition, => induced expression, =| repressed expression, --- binding, -+- dissociation, ..> indirect effect, -/- lost interaction, ... state change.
  JET14_17800 [acrA] --- JET14_17795 [acrB]
  lpxA -> KDO2-lipid A

Genes:
  JET14_06640: N-acetylmuramoyl-L-alanine amidase [K01448; EC 3.5.1.28]
  JET14_11185: Do family serine endopeptidase [K04771; EC 3.4.21.107]
  JET14_12790: Do family serine endopeptidase [K04771; EC 3.4.21.107]
  JET14_21045: Do family serine endopeptidase [K04771; EC 3.4.21.107]
  JET14_17800: efflux RND transporter periplasmic adaptor subunit [K03585]
  JET14_17795: efflux RND transporter permease subunit [K18138]
  lpxA (JET14_11295): acyl-ACP--UDP-N-acetylglucosamine O-acyltransferase [K00677; EC 2.3.1.129]
  mprF (JET14_08140): bifunctional lysylphosphatidylglycerol flippase/synthetase MprF [K14205; EC 2.3.2.3]

This pathway is Cationic antimicrobial peptide (CAMP) resistance - Martelella lutilitoris.
KEGG pathway mlut01503
Class: Human Diseases > Drug resistance: antimicrobial
